Organism: Fulvimarina manganoxydans. Proteins placed by automatic annotation (unreviewed entries).

Sub-pathway: 2-oxobutanoate from L-threonine
Step 1 of 1: threonine ammonia-lyase (EC 4.3.1.19). Genes: ilvA (SAMN06297251_12136, A0A1W2E6D1)
  L-threonine = 2-oxobutanoate + NH4(+) [RHEA:22108]

Sub-pathway: L-isoleucine from 2-oxobutanoate
Step 1 of 4: acetolactate synthase (EC 2.2.1.6). Genes: SAMN06297251_101394 (A0A1W1YJU3), SAMN06297251_102287 (A0A1W1Z951)
  2 pyruvate + H(+) = (2S)-2-acetolactate + CO2 [RHEA:25249]
Step 2 of 4: ketol-acid reductoisomerase (NADP(+)) (EC 1.1.1.86); ketol-acid reductoisomerase [NAD(P)(+)] (EC 1.1.1.383). Genes: ilvC (SAMN06297251_11342, A0A1W2D7A1)
  (2R)-2,3-dihydroxy-3-methylbutanoate + NADP(+) = (2S)-2-acetolactate + NADPH + H(+) [RHEA:22068]
  (2R,3R)-2,3-dihydroxy-3-methylpentanoate + NADP(+) = (S)-2-ethyl-2-hydroxy-3-oxobutanoate + NADPH + H(+) [RHEA:13493]
Step 3 of 4: dihydroxy-acid dehydratase (EC 4.2.1.9). Genes: ilvD (SAMN06297251_102321, A0A1W1ZC76), ilvD (SAMN06297251_104281, A0A1W2AL03)
  (2R)-2,3-dihydroxy-3-methylbutanoate = 3-methyl-2-oxobutanoate + H2O [RHEA:24809]
  (2R,3R)-2,3-dihydroxy-3-methylpentanoate = (S)-3-methyl-2-oxopentanoate + H2O [RHEA:27694]
Step 4 of 4: branched-chain-amino-acid transaminase (EC 2.6.1.42). Genes: ilvE (SAMN06297251_11859, A0A1W2DXD6)
  L-isoleucine + 2-oxoglutarate = (S)-3-methyl-2-oxopentanoate + L-glutamate [RHEA:24801]
  L-valine + 2-oxoglutarate = 3-methyl-2-oxobutanoate + L-glutamate [RHEA:24813]
  L-leucine + 2-oxoglutarate = 4-methyl-2-oxopentanoate + L-glutamate [RHEA:18321]

Pathway: L-isoleucine biosynthesis (amino-acid biosynthesis) in Fulvimarina manganoxydans.
